# Acarbose and validamycin biosynthesis - Terriglobus albidus
KEGG pathway talb00525
Organism: Terriglobus albidus (Prokaryotes > Bacteria > Acidobacteriota > Terriglobus)
Projected from a reference pathway through KEGG orthologs, so not all of it need apply to this organism.
Class: Metabolism > Biosynthesis of other secondary metabolites

Reactions:
* D-Glucose 1-phosphate => dTDP-glucose. dTTP + D-Glucose 1-phosphate <=> Diphosphate + dTDP-glucose (R02328, EC 2.7.7.24). Catalysed by glucose-1-phosphate thymidylyltransferase: rfbA (FTW19_15995).
* dTDP-glucose => dTDP-4-oxo-6-deoxy-D-glucose. dTDP-glucose <=> dTDP-4-oxo-6-deoxy-D-glucose + H2O (R06513, EC 4.2.1.46). Catalysed by dTDP-glucose 4,6-dehydratase: rfbB (FTW19_16000), FTW19_16925.

Compounds on the reference map, across all species:
D-Glucose 1-phosphate; dTDP-glucose; dTDP-4-amino-4,6-dideoxy-D-glucose; Acarbose; dTDP-4-oxo-6-deoxy-D-glucose; Validamycin A; 2-epi-5-epi-Valiolone; 2-epi-5-epi-Valiolone 7-phosphate; 5-epi-Valiolone 7-phosphate; 5-epi-Valiolone; 2-Keto-5-epi-valiolone; Valienone; Valienone 7-phosphate; Salbostatin; Cetoniacytone A; Validoxylamine A; alpha-D-Sedoheptulopyranose 7-phosphate; Acarbose 7IV-phosphate; 5-epi-Valiolol 7-phosphate; 1-epi-Valienol 7-phosphate; 1,7-Diphospho-1-epi-valienol; NDP-1-epi-valienol 7-phosphate; dTDP-acarviose-7-phosphate; 1-epi-Valienol 1-phosphate; NDP-1-epi-valienol; Salbostatin 6'-phosphate; Validamine 7-phosphate; Validone 7-phosphate; Validoxylamine A 7'-phosphate; 2-Amino-5-epi-valiolone; 2-Aminovalienone; Cetoniacytone B; Validamycin B; Valienol 1-phosphate; GDP-valienol; Valienol 7-phosphate

Related pathways:
* Pentose phosphate pathway; Amino sugar and nucleotide sugar metabolism
